Aeromonas_bestiarum_S12_bc12__testmultiplegenomes_RAST_fbamodel_SEED_model (TheMEMOLab/SalmonMicrobialGenomeAtlas_SMGA): beta-Alanine metabolism
Organism: Aeromonas bestiarum
4 reactions and 7 genes.
The model file names no subsystems; reactions are grouped by the subsystem or pathway that their identifiers have in BiGG, VMH, KEGG or MetaCyc, so a group may be only a fragment of its pathway.

reaction | equation | compartment | EC | gene rule | PMID
rxn00501_c0: 3 Oxopropanoate NAD plus oxidoreductase decarboxylating CoA acetylating | NAD + CoA + 3-Oxopropanoate <=> NADH + CO2 + Acetyl-CoA | cytosol_0 | 1.2.1.18, 1.2.1.27 | Aeromonas_bestiarum_S12_bc12__testmultiplegenomes.RAST.CDS.2338 | -
rxn00656_c0: L-Alanine:3-oxopropanoate aminotransferase | L-Alanine + 3-Oxopropanoate <=> Pyruvate + beta-Alanine | cytosol_0 | 2.6.1.18 | Aeromonas_bestiarum_S12_bc12__testmultiplegenomes.RAST.CDS.70 or Aeromonas_bestiarum_S12_bc12__testmultiplegenomes.RAST.CDS.4265 | -
rxn00653_c0: 3 aminopropanal NAD plus oxidoreductase | NADH + 2 H+ + beta-Alanine <=> H2O + NAD + 3-Aminopropanal | cytosol_0 | 1.2.1.-, 1.2.1.19, 1.2.1.3 | Aeromonas_bestiarum_S12_bc12__testmultiplegenomes.RAST.CDS.3161 or Aeromonas_bestiarum_S12_bc12__testmultiplegenomes.RAST.CDS.4267 or Aeromonas_bestiarum_S12_bc12__testmultiplegenomes.RAST.CDS.2831 | -
rxn01791_c0: Pantoate beta alanine ligase AMP forming | ATP + beta-Alanine + Pantoate => PPi + AMP + 2 H+ + PAN | cytosol_0 | 6.3.2.1 | Aeromonas_bestiarum_S12_bc12__testmultiplegenomes.RAST.CDS.697 | -